Menaquinone biosynthesis in Agromyces badenianii

Class: Quinol/quinone metabolism. Proteins placed by automatic annotation (unreviewed entries).

Sub-pathway: menaquinol from 1,4-dihydroxy-2-naphthoate
Step 1 of 2: 1,4-dihydroxy-2-naphthoate polyprenyltransferase (EC 2.5.1.74). Genes: menA (DCE93_01570, A0A2S0WT85)
  an all-trans-polyprenyl diphosphate + 1,4-dihydroxy-2-naphthoate + H(+) = a 2-demethylmenaquinol + CO2 + diphosphate [RHEA:26478]
Step 2 of 2: demethylmenaquinone methyltransferase (EC 2.1.1.163). Genes: menG (DCE93_01600, A0A2S0WT73)
  a 2-demethylmenaquinol + S-adenosyl-L-methionine = a menaquinol + S-adenosyl-L-homocysteine + H(+) [RHEA:42640]

Not placed at a step:
Member: o-succinylbenzoate synthase (EC 4.2.1.113). Genes: menC (DCE93_01555, A0A2S0WT58)
  (1R,6R)-6-hydroxy-2-succinyl-cyclohexa-2,4-diene-1-carboxylate = 2-succinylbenzoate + H2O [RHEA:10196]
Member: 2-succinyl-5-enolpyruvyl-6-hydroxy-3-cyclohexene-1-carboxylic-acid synthase (EC 2.2.1.9). Genes: menD (DCE93_01585, A0A2S0WT59)
  isochorismate + 2-oxoglutarate + H(+) = 5-enolpyruvoyl-6-hydroxy-2-succinyl-cyclohex-3-ene-1-carboxylate + CO2 [RHEA:25593]
Member: 1,4-dihydroxy-2-naphthoyl-CoA synthase (EC 4.1.3.36). Genes: menB (DCE93_01560, A0A2S0WTA3)
  2-succinylbenzoyl-CoA + H(+) = 1,4-dihydroxy-2-naphthoyl-CoA + H2O [RHEA:26562]
Other members. Genes: menC (DCE93_10600, A0A2S0WXG8)
